DNA replication in Sulfuriroseicoccus oceanibius

Class: Genetic information processing. Proteins placed by automatic annotation (unreviewed entries).

Member: ribonucleoside-diphosphate reductase (EC 1.17.4.1). Genes: G3M56_012510 (A0A6B3LBL9), G3M56_012505 (A0A6B3LCD6)
  a 2'-deoxyribonucleoside 5'-diphosphate + [thioredoxin]-disulfide + H2O = a ribonucleoside 5'-diphosphate + [thioredoxin]-dithiol [RHEA:23252]
